Organism: Malus domestica
Source: MdomesticaCyc enzyme list, placed on PMN pathways by enzyme name (computationally predicted pathway/genome database)

Reaction steps:
1. UDP-α-D-glucose + cellulose => cellulose + UDP (EC 2.4.1.12)
   enzyme: cellulose synthase, encoded by MD02G1005600, MD02G1095700, MD02G1311600, MD03G1028800, MD03G1028900, MD03G1029000, MD03G1029100, MD05G1029400, MD05G1189500, MD05G1189600, MD05G1189700, MD05G1296600, MD07G1011100, MD08G1147200, MD09G1072200, MD10G1029800, MD10G1276500, MD13G1209200, MD14G1132200, MD14G1132300, MD15G1123200, MD15G1150200, MD15G1150300, MD15G1340200, MD15G1415100, MD15G1415200, MD16G1211800, MD16G1211900, MD16G1212000, MD17G1099400, MD17G1099500, MD17G1099600, MD17G1099800, MD00G1061000, MD00G1061100, MD00G1146900

Genes (36): MD02G1005600, MD02G1095700, MD02G1311600, MD03G1028800, MD03G1028900, MD03G1029000, MD03G1029100, MD05G1029400, MD05G1189500, MD05G1189600, MD05G1189700, MD05G1296600, MD07G1011100, MD08G1147200, MD09G1072200, MD10G1029800, MD10G1276500, MD13G1209200, MD14G1132200, MD14G1132300, MD15G1123200, MD15G1150200, MD15G1150300, MD15G1340200, MD15G1415100, MD15G1415200, MD16G1211800, MD16G1211900, MD16G1212000, MD17G1099400, MD17G1099500, MD17G1099600, MD17G1099800, MD00G1061000, MD00G1061100, MD00G1146900

This is the pathway cellulose biosynthesis

Identifier: PWY-1001
Pathway class: Primary Cell Wall; Polysaccharide Biosynthesis; Secondary Cell Wall
Evidence in the reference record: experimental

Summary (from the reference record of this pathway):
Cellulose is present universally in the cell walls of plants. It accounts for about 20% (by weight) of the primary cell walls and about 50% of the secondary cell walls. The primary structure of cellulose is a linear array of D-glucose joined by beta (1,4) glycosyl linkage. The biosynthesis of cellulose is catalyzed by the cellulose synthase enzyme complex which is visualized as rosettes located in the plasma membrane. It is proposed that each rosette is composed of six subunits, and each rosette subunit in turn is composed of 6 cellulose synthases. Each individual cellulose synthase catalyzes the formation of one glucan chain which then associates with neighbor chains of the same rosette to form cellulose microfibrils [PMID 12514238]. In Arabidopsis, at least six cellulose synthase genes were shown to be required in cellulose synthesis. CesA1, CesA3, and CesA6 are involved in cellulose biosynthesis in the primary walls. CesA4, CesA7, and CesA8 are involved in cellulose synthesis in the secondary walls. Mutant and mutant complementation analysis indicate that these isoforms of cellulose synthase are not functionally redundant. UDP-glucose channeled from sucrose degradation is the substrate for cellulose synthesis. It was hypothesized that cellulose synthesis needs a primer. Recent work in cotton has shown that sitosterol-beta-glucose can serve as a primer. UDP-glucose can be used to form sterol cellodextrins from sitosterol-beta-glucose, presumably catalyzed by a cellulose synthase [PMID 11778054]. In addition to cellulose synthase, endo-1,4-beta-glucanase is also required in cellulose biosynthesis. It is possibly involved in trimming off defective glucans from the growing microfibrils, or cleaving off the sitosterol-beta-glucose primer from the growing glucan chains [PMID 11351091].
